Organism: Pneumocystis wakefieldiae. Proteins placed by automatic annotation (unreviewed entries).

Sub-pathway: L-cysteine from L-homocysteine and L-serine
Step 1 of 2: cystathionine beta-synthase (EC 4.2.1.22). Genes: MERGE_001130 (A0A899G2F2)
  L-homocysteine + L-serine = L,L-cystathionine + H2O [RHEA:10112]

Pathway: L-cysteine biosynthesis (amino-acid biosynthesis) in Pneumocystis wakefieldiae.
